# Protein biosynthesis > organelle machinery > plastidial ribosome > large ribosomal subunit proteome > component psRPL27

Organism: Avicennia marina
Source: MapMan bin assignment (PLAZA 5.0)

Genes assigned to this bin (1):
- MSTRG.3073

Identifier: 17.7.2.1.23
Parent bin: Protein biosynthesis > organelle machinery > plastidial ribosome > large ribosomal subunit proteome
